L-Nδ-acetylornithine biosynthesis

Organism: Cucumis melo
Source: MuskmelonCyc enzyme list, placed on PMN pathways by enzyme name (computationally predicted pathway/genome database)

Steps:
1. L-glutamate + ATP => γ-L-glutamyl 5-phosphate + ADP (EC 2.7.2.11; GLUTKIN-RXN)
   enzyme: glutamate 5-kinase, encoded by MELO3C008245.2, MELO3C029889.2, MELO3C009229.2
2. γ-L-glutamyl 5-phosphate + NADPH + H+ => L-glutamate 5-semialdehyde + phosphate + NADP+ (EC 1.2.1.41; GLUTSEMIALDEHYDROG-RXN)
   enzyme: glutamate-5-semialdehyde dehydrogenase, encoded by MELO3C008245.2, MELO3C029889.2, MELO3C009229.2
3. an electron-transfer quinone + L-proline [in] => an electron-transfer quinol + H+ [in] + (S)-1-pyrroline-5-carboxylate [in] (EC 1.5.5.2; RXN-14903; location: inner membrane (sensu Gram-negative Bacteria))
   enzyme: proline dehydrogenase, encoded by MELO3C022076.2
4. H+ + H2O + (S)-1-pyrroline-5-carboxylate <=> L-glutamate 5-semialdehyde (SPONTPRO-RXN; spontaneous)
5. L-glutamate + L-glutamate 5-semialdehyde => L-ornithine + 2-oxoglutarate (EC 2.6.1.13; ORNITHINE-GLU-AMINOTRANSFERASE-RXN)
   enzyme: ornithine aminotransferase, encoded by MELO3C035663.2, MELO3C002752.2
   follows step 2
6. H2O + L-arginine => urea + L-ornithine (EC 3.5.3.1; ARGINASE-RXN)
   enzyme: arginase, encoded by MELO3C022492.2
7. L-ornithine => L-Nδ-acetylornithine (EC 2.3.1; RXN-12667)
   no enzyme is linked to this step in the database
   follows step 5

Genes (7): MELO3C008245.2, MELO3C029889.2, MELO3C009229.2, MELO3C022076.2, MELO3C035663.2, MELO3C002752.2, MELO3C022492.2

Identifier: PWY-6922
Synonyms: L-N5-acetylornithine biosynthesis; Nδ-acetyl-L-ornithine biosynthesis; L-N-delta-acetylornithine biosynthesis; L-N-delta-acetylornithine biosynthesis; Nδ-acetyl-L-ornithine biosynthesis; L-N5-acetylornithine biosynthesis
Pathway class: L-Ornithine Biosynthesis
Evidence in the reference record: experimental
References: PMID 21917546

Summary (from the reference record of this pathway):
General Background Plants produce a number of non-standard amino acids that are not incorporated into proteins, including L-Nδ-acetylornithine [PMID 11354600, 12720365, 21917546]. Although some of these amino acids participate in primary metabolism, others may play a role in plant defense by directly causing harm to the attacking pathogen or herbivore or by making nitrogen less available to it (see refs in [PMID 21917546]). Elevated levels of L-Nδ-acetylornithine are produced in response to attack by several different insects, as well as the volatile phytohormone methyl jasmonate (MeJA) in Arabidopsis, and this compound can be detected in phloem exudates. L-Nδ-acetylornithine appears to act as a defense compound against phloem-feeding herbivores in Arabidopsis thaliana col where its effects may be both direct and indirect [PMID 21917546]. L-Nδ-acetylornithine has been detected in a number of different plants, including 25 ecotypes of Arabidopsis thaliana col. Within its larger taxonomic family, the Brassicaceae, this compound was also detected in Arabidopsis shokei, Arabidopsis suecica, Capsella rubella and Boechera stricta but it was not found in at least nine other related species that were tested including Brassica oleracea, Camelina sativa, and Thellungiella salsuginea [PMID 21917546]. However, L-Nδ-acetylornithine has been reported to exist in a number of other non-Brassicaceae plant species including Corydalis ochotensis, Asplenium nidus, Bistorta bistortoides and in the seeds of legumes such as Medicago truncatula, but its presence in other species, including several grasses, remains controversial [PMID 11809451, 21917546]. Outside of plants, L-Nδ-acetylornithine has been detected in mushrooms and in sea cucumber, but it is unclear how this non-standard amino acid is produced in these organisms. About This Pathway L-Nδ-acetylornithine can be produced from at least three different amino acids, namely, proline, arginine, and glutamate, based on radiotracer studies. It is likely that these are first transformed into the non-standard amino acid L-ornithine before they are acetylated by NATA1 [PMID 21917546]. Up-regulation of the flux through this pathway in Arabidopsis thaliana col appears to be regulated, at least in part, through changes in NATA1 transcript levels since stimuli such as MeJA and insect herbivory appear to cause increased levels of NATA1 expression followed by increased levels of L-Nδ-acetylornithine. There is evidence that L-Nδ-acetylornithine must also be broken down in Arabidopsis, but the catabolic pathway has not been uncovered to date [PMID 21917546].
